A KEGG organism pathway
Organism: Lactococcus garvieae Lg2 (Prokaryotes > Bacteria > Bacilli > Lactococcus)
Derived from the reference map by orthology, which does not show that the pathway is active here.

Reactions:
* L-Alanine <=> D-Alanine (R00401, EC 5.1.1.1). Catalysed by alanine racemase: LCGL_0580.
* D-Alanine => D-Alanyl-D-alanine. ATP + 2 D-Alanine <=> ADP + Orthophosphate + D-Alanyl-D-alanine (R01150, EC 6.3.2.4). Catalysed by D-alanine-D-alanine ligase: LCGL_0213.
* D-Alanine => O-D-Alanyl-poly(ribitol phosphate). ATP + D-Alanine + Poly(ribitol phosphate) <=> AMP + Diphosphate + O-D-Alanyl-poly(ribitol phosphate) (R02718, EC 6.1.1.13). Catalysed by D-alanine--poly(phosphoribitol) ligase subunit 1: LCGL_1083; D-alanine--poly(phosphoribitol) ligase subunit 2: LCGL_1081.
* D-Glutamine => D-Glutamate. D-Glutamine + H2O <=> D-Glutamate + Ammonia (R01579, EC 3.5.1.2). Catalysed by phosphoribosylformylglycinamidine synthase subunit PurQ / glutaminase: LCGL_1202.
* D-Glutamate => UDP-N-acetylmuramoyl-L-alanyl-D-glutamate. ATP + UDP-N-acetylmuramoyl-L-alanine + D-Glutamate <=> ADP + Orthophosphate + UDP-N-acetylmuramoyl-L-alanyl-D-glutamate (R02783, EC 6.3.2.9). Catalysed by UDP-N-acetylmuramoylalanine--D-glutamate ligase: LCGL_0451.

This pathway is D-Amino acid metabolism - Lactococcus garvieae Lg2.
KEGG pathway lgv00470
Class: Metabolism > Metabolism of other amino acids
